Pathway: Fatty acid degradation - Methanobacterium subterraneum
KEGG pathway msub00071
Organism: Methanobacterium subterraneum (Prokaryotes > Archaea > Methanobacteriota > Methanobacterium)
Derived from the reference map by orthology, which does not show that the pathway is active here.
Class: Metabolism > Lipid metabolism

Reactions
3-Oxohexanoyl-CoA <=> Butanoyl-CoA + Acetyl-CoA. Acetyl-CoA + Butanoyl-CoA <=> CoA + 3-Oxohexanoyl-CoA (R01177, EC 2.3.1.9). Catalysed by acetyl-CoA C-acetyltransferase: BK009_01955.
Acetoacetyl-CoA <=> Acetyl-CoA. 2 Acetyl-CoA <=> CoA + Acetoacetyl-CoA (R00238, EC 2.3.1.9). Catalysed by acetyl-CoA C-acetyltransferase: BK009_01955.
Hexadecanoic acid <=> Palmitoyl-CoA. ATP + Hexadecanoic acid + CoA <=> AMP + Palmitoyl-CoA + Diphosphate (R01280, EC 6.2.1.3). Catalysed by long-chain-fatty-acid---CoA ligase: BK009_08125.

Modules complete in this genome
beta-Oxidation, acyl-CoA synthesis (M00086)
